Atrazine degradation - Allostella humosa
KEGG pathway shum00791
Organism: Allostella humosa (Prokaryotes > Bacteria > Alphaproteobacteria > Allostella)
Derived from the reference map by orthology, which does not show that the pathway is active here.
Class: Metabolism > Xenobiotics biodegradation and metabolism

## Reactions
- Urea => CO2. Urea + H2O <=> CO2 + 2 Ammonia (R00131, EC 3.5.1.5). Catalysed by urease subunit alpha: ureC (STHU_50340); urease subunit gamma/beta: ureAB (STHU_50350).
- Urea-1-carboxylate => CO2. Urea-1-carboxylate + H2O <=> 2 CO2 + 2 Ammonia (R00005, EC 3.5.1.54). Catalysed by allophanate hydrolase: STHU_04720.
- Urea => HCO3-. Urea + 2 H2O <=> HCO3- + 2 Ammonia (R13420, EC 3.5.1.5). Catalysed by urease subunit alpha: ureC; urease subunit gamma/beta: ureAB.
- 1-Carboxybiuret => Urea-1,3-dicarboxylate. 1-Carboxybiuret + H2O <=> Urea-1,3-dicarboxylate + Ammonia (R12333, EC 3.5.1.131). Catalysed by 1-carboxybiuret hydrolase: STHU_04700.
- Biuret => Urea-1-carboxylate. Biuret + H2O <=> Urea-1-carboxylate + Ammonia (R05563, EC 3.5.1.84). Catalysed by biuret amidohydrolase: STHU_31960.
